# Angptl2
Organism: Mus musculus (translated from human by orthology)
Evidence: text mining, prediction, high-throughput screens or automatic expansion of pathway diagrams; not curated as such by hand
Identifier: Q9R045
Protein name: Angiopoietin-related protein 2

Text-mined or predicted regulation:
1. Bmal1 (Basic helix-loop-helix ARNT-like protein 1) induces transcription of Angptl2 [ExTRI; PMID 23469106]
2. Hoxb9 (Homeobox protein Hox-B9) induces transcription of Angptl2 [GEREDB; PMID 20080567]
3. Transcription factors without a cited paper, each regulates transcription of Angptl2: Adnp, Myod1 [ReMap, DoRothEA confidence D]; E2f1, Foxa1, Gata2, Stat1 [PAZAR, DoRothEA confidence D]